# Glyoxylate and dicarboxylate metabolism - Paracoccus versutus
KEGG pathway pver00630
Organism: Paracoccus versutus (Prokaryotes > Bacteria > Alphaproteobacteria > Paracoccus)
Genes are placed on KEGG's reference pathway by orthology. The organism may not use every step.
Class: Metabolism > Carbohydrate metabolism

Ethylmalonyl pathway (module M00373, complete in this genome):
1) Acetyl-CoA => Acetoacetyl-CoA. 2 Acetyl-CoA <=> CoA + Acetoacetyl-CoA (R00238, EC 2.3.1.9). Catalysed by acetyl-CoA C-acetyltransferase: E3U25_11715, E3U25_12650, E3U25_20695, E3U25_00340, E3U25_08720, E3U25_10040, E3U25_10230.
2) Acetoacetyl-CoA => (R)-3-Hydroxybutanoyl-CoA. (R)-3-Hydroxybutanoyl-CoA + NADP+ <=> Acetoacetyl-CoA + NADPH + H+ (R01977, EC 1.1.1.36). Catalysed by acetoacetyl-CoA reductase: E3U25_11710.
3) (R)-3-Hydroxybutanoyl-CoA => Crotonoyl-CoA. (R)-3-Hydroxybutanoyl-CoA <=> Crotonoyl-CoA + H2O (R03027, EC 4.2.1.55). Catalysed by 3-hydroxybutyryl-CoA dehydratase: E3U25_13465.
4) Crotonoyl-CoA => (2S)-Ethylmalonyl-CoA. (2S)-Ethylmalonyl-CoA + NADP+ <=> Crotonoyl-CoA + CO2 + NADPH + H+ (R09291, EC 1.3.1.85). Catalysed by crotonyl-CoA carboxylase/reductase: ccrA (E3U25_03475).
5) (2S)-Ethylmalonyl-CoA <=> (2R)-Ethylmalonyl-CoA (R09979, EC 5.1.99.1). Catalysed by methylmalonyl-CoA/ethylmalonyl-CoA epimerase: mce (E3U25_23165).
6) (2R)-Ethylmalonyl-CoA <=> (2S)-Methylsuccinyl-CoA (R09292, EC 5.4.99.63). Catalysed by ethylmalonyl-CoA mutase: E3U25_03755.
7) (2S)-Methylsuccinyl-CoA => 2-Methylfumaryl-CoA. (2S)-Methylsuccinyl-CoA + Electron-transferring flavoprotein <=> 2-Methylfumaryl-CoA + Reduced electron-transferring flavoprotein (R09293, EC 1.3.8.12). Catalysed by (2S)-methylsuccinyl-CoA dehydrogenase: E3U25_12550, E3U25_10380.
8) 2-Methylfumaryl-CoA => L-erythro-3-Methylmalyl-CoA. L-erythro-3-Methylmalyl-CoA <=> 2-Methylfumaryl-CoA + H2O (R05076, EC 4.2.1.148). Catalysed by 2-methylfumaryl-CoA hydratase: E3U25_22195.
9) L-erythro-3-Methylmalyl-CoA => Propanoyl-CoA + Glyoxylate. Propanoyl-CoA + Glyoxylate <=> L-erythro-3-Methylmalyl-CoA (R00934, EC 4.1.3.24). Catalysed by malyl-CoA/(S)-citramalyl-CoA lyase: E3U25_16380.
10) Glyoxylate <=> L-Malyl-CoA. L-Malyl-CoA <=> Acetyl-CoA + Glyoxylate (R00473, EC 4.1.3.24). Catalysed by malyl-CoA/(S)-citramalyl-CoA lyase: E3U25_16380.
11) L-Malyl-CoA => (S)-Malate. L-Malyl-CoA + H2O <=> (S)-Malate + CoA (R10612, EC 3.1.2.30). Catalysed by (3S)-malyl-CoA thioesterase: E3U25_22180.
12) From the product of step 9: Propanoyl-CoA => (S)-Methylmalonyl-CoA. ATP + Propanoyl-CoA + HCO3- <=> ADP + Orthophosphate + (S)-Methylmalonyl-CoA (R01859, EC 6.4.1.3). Catalysed by propionyl-CoA carboxylase alpha subunit: E3U25_09185; propionyl-CoA carboxylase beta subunit: E3U25_09160; acetyl-CoA/propionyl-CoA/long-chain acyl-CoA carboxylase, biotin carboxylase, biotin carboxyl carrier protein: E3U25_19030.
13) (S)-Methylmalonyl-CoA => (R)-Methylmalonyl-CoA. (R)-Methylmalonyl-CoA <=> (S)-Methylmalonyl-CoA (R02765, EC 5.1.99.1). Catalysed by methylmalonyl-CoA/ethylmalonyl-CoA epimerase: mce.
14) (R)-Methylmalonyl-CoA <=> Succinyl-CoA (R00833, EC 5.4.99.2). Catalysed by methylmalonyl-CoA mutase: scpA (E3U25_09205).

Photorespiration (module M00532, partly present):
1) D-Ribulose 1,5-bisphosphate => 2-Phosphoglycolate + 3-Phospho-D-glycerate. D-Ribulose 1,5-bisphosphate + Oxygen <=> 3-Phospho-D-glycerate + 2-Phosphoglycolate (R03140, EC 4.1.1.39). Catalysed by ribulose-bisphosphate carboxylase large chain: E3U25_12310; ribulose-bisphosphate carboxylase small chain: E3U25_12305.
2) 2-Phosphoglycolate => Glycolate. 2-Phosphoglycolate + H2O <=> Glycolate + Orthophosphate (R01334, EC 3.1.3.18). Catalysed by phosphoglycolate phosphatase: E3U25_16420, E3U25_22515, gph (E3U25_05355).
3) Glycolate + Oxygen <=> Glyoxylate + Hydrogen peroxide (R00475, EC 1.1.3.15). Catalysed by glycolate dehydrogenase FAD-linked subunit: E3U25_08140; glycolate dehydrogenase FAD-binding subunit: E3U25_08135; glycolate dehydrogenase iron-sulfur subunit: glcF (E3U25_08130).
4) Hydrogen peroxide => Oxygen. 2 Hydrogen peroxide <=> Oxygen + 2 H2O (R00009, EC 1.11.1.6). Catalysed by catalase: E3U25_03120.
5) From the product of step 3: Glyoxylate + L-Glutamate => 2-Oxoglutarate + Glycine. Glycine + 2-Oxoglutarate <=> Glyoxylate + L-Glutamate (R00372, EC 2.6.1.44). Catalysed by alanine-glyoxylate transaminase / serine-glyoxylate transaminase / serine-pyruvate transaminase: E3U25_16735, E3U25_05160.
* Alternative to step 5: Glyoxylate => Glycine. L-Alanine + Glyoxylate <=> Pyruvate + Glycine (R00369, EC 2.6.1.44). Catalysed by alanine-glyoxylate transaminase / serine-glyoxylate transaminase / serine-pyruvate transaminase: E3U25_16735, E3U25_05160.
6) Glycine => L-Serine. 5,10-Methylenetetrahydrofolate + Glycine + H2O <=> Tetrahydrofolate + L-Serine (R00945, EC 2.1.2.1). Catalysed by glycine hydroxymethyltransferase: E3U25_09470.
7) L-Serine + Glyoxylate <=> Hydroxypyruvate + Glycine (R00588, EC 2.6.1.45). Catalysed by alanine-glyoxylate transaminase / serine-glyoxylate transaminase / serine-pyruvate transaminase: E3U25_16735, E3U25_05160.
8) Hydroxypyruvate => D-Glycerate. D-Glycerate + NAD+ <=> Hydroxypyruvate + NADH + H+ (R01388, EC 1.1.1.26, 1.1.1.81). Catalysed by glyoxylate reductase: E3U25_23745; glyoxylate/hydroxypyruvate reductase: E3U25_05285. Alternatively: D-Glycerate + NADP+ <=> Hydroxypyruvate + NADPH + H+ (R01392, EC 1.1.1.79, 1.1.1.81). Catalysed by glyoxylate/hydroxypyruvate reductase: E3U25_05285.
9) D-Glycerate => 3-Phospho-D-glycerate. Reaction R01514. No gene is listed for this step.
10) From the product of step 7: Glycine => Ammonia. Glycine + Tetrahydrofolate + NAD+ <=> 5,10-Methylenetetrahydrofolate + Ammonia + CO2 + NADH + H+ (R01221, EC 1.4.1.27). Catalysed by glycine cleavage system P protein (glycine dehydrogenase): E3U25_17695; dihydrolipoyl dehydrogenase: lpdA (E3U25_22125), lpdA (E3U25_22545); glycine cleavage system T protein (aminomethyltransferase): gcvT (E3U25_17705), E3U25_19595; glycine cleavage system H protein: gcvH (E3U25_17700).

Methylaspartate cycle (module M00740, partly present):
1) Oxaloacetate + Acetyl-CoA <=> Citrate. Citrate + CoA <=> Acetyl-CoA + H2O + Oxaloacetate (R00351, EC 2.3.3.1). Catalysed by citrate synthase: gltA (E3U25_09020).
2) Citrate <=> cis-Aconitate. Citrate <=> cis-Aconitate + H2O (R01325, EC 4.2.1.3). Catalysed by aconitate hydratase: acnA (E3U25_04165).
3) cis-Aconitate <=> Isocitrate. Isocitrate <=> cis-Aconitate + H2O (R01900, EC 4.2.1.3). Catalysed by aconitate hydratase: acnA.
4) Isocitrate => Oxalosuccinate. Isocitrate + NADP+ <=> Oxalosuccinate + NADPH + H+ (R01899, EC 1.1.1.42). Catalysed by isocitrate dehydrogenase: E3U25_10770.
5) Oxalosuccinate => 2-Oxoglutarate. Oxalosuccinate <=> 2-Oxoglutarate + CO2 (R00268, EC 1.1.1.42). Catalysed by isocitrate dehydrogenase: E3U25_10770.
6) 2-Oxoglutarate => L-Glutamate. L-Glutamate + NADP+ + H2O <=> 2-Oxoglutarate + Ammonia + NADPH + H+ (R00248, EC 1.4.1.3). Catalysed by glutamate dehydrogenase (NAD(P)+): E3U25_13265.
7) L-Glutamate => L-threo-3-Methylaspartate. L-threo-3-Methylaspartate <=> L-Glutamate (R00262, EC 5.4.99.1). Catalysed by methylaspartate mutase sigma subunit: E3U25_16965.
8) L-threo-3-Methylaspartate => Mesaconate. Reaction R03696. No gene is listed for this step.
9) Mesaconate => 2-Methylfumaryl-CoA. Reaction R10904. No gene is listed for this step.
10) 2-Methylfumaryl-CoA => L-erythro-3-Methylmalyl-CoA. Reaction R05076 (E3U25_22195), as in step 8 of module M00373.
11) L-erythro-3-Methylmalyl-CoA => Glyoxylate. Reaction R00934 (E3U25_16380), as in step 9 of module M00373.
12) Glyoxylate + Acetyl-CoA <=> L-Malyl-CoA. Reaction R00473 (E3U25_16380), as in step 10 of module M00373.
13) L-Malyl-CoA => (S)-Malate. Reaction R10612 (E3U25_22180), as in step 11 of module M00373.
14) (S)-Malate <=> Oxaloacetate. (S)-Malate + NAD+ <=> Oxaloacetate + NADH + H+ (R00342, EC 1.1.1.37). Catalysed by malate dehydrogenase: mdh (E3U25_22170).

Further reactions:
* (S)-Malate <=> Glyoxylate. (S)-Malate + CoA <=> Acetyl-CoA + H2O + Glyoxylate (R00472, EC 2.3.3.9). Catalysed by malate synthase: E3U25_06315.
* L-Aspartate + Glyoxylate => Glycine + Oxaloacetate. Glycine + Oxaloacetate <=> Glyoxylate + L-Aspartate (R00373, EC 2.6.1.35). Catalysed by glycine---oxaloacetate transaminase: E3U25_05160.
* Formate <=> CO2. Formate + NAD+ <=> H+ + CO2 + NADH (R00519, EC 1.17.1.9). Catalysed by formate dehydrogenase major subunit: E3U25_20020, fdnG (E3U25_20025), E3U25_10300; formate dehydrogenase iron-sulfur subunit: fdxH (E3U25_20030), E3U25_10295; formate dehydrogenase subunit delta: E3U25_10310; formate dehydrogenase subunit gamma: E3U25_20035, E3U25_10290.
* Glycolaldehyde <=> Glycolate. Glycolaldehyde + NAD+ + H2O <=> Glycolate + NADH + H+ (R01333, EC 1.2.1.21). Catalysed by lactaldehyde dehydrogenase / glycolaldehyde dehydrogenase: aldA (E3U25_02455).
* Glycolate <=> Glyoxylate. Glycolate + NADP+ <=> Glyoxylate + NADPH + H+ (R00465, EC 1.1.1.79). Catalysed by glyoxylate/hydroxypyruvate reductase: E3U25_05285.
* Glycolate => Glyoxylate. Glycolate + Acceptor <=> Glyoxylate + Reduced acceptor (R00476, EC 1.1.99.14). Catalysed by glycolate dehydrogenase FAD-linked subunit: E3U25_08140; glycolate dehydrogenase FAD-binding subunit: E3U25_08135; glycolate dehydrogenase iron-sulfur subunit: glcF.
* Glycolate <=> Glyoxylate. Glycolate + NAD+ <=> Glyoxylate + NADH + H+ (R00717, EC 1.1.1.26). Catalysed by glyoxylate reductase: E3U25_23745.
* L-Glutamate => L-Glutamine. ATP + L-Glutamate + Ammonia <=> ADP + Orthophosphate + L-Glutamine (R00253, EC 6.3.1.2). Catalysed by glutamine synthetase: E3U25_11360, E3U25_14055, E3U25_00100, E3U25_09090, glnA (E3U25_09775).
* D-Glycerate => 2-Phospho-D-glycerate. D-Glycerate + ATP <=> 2-Phospho-D-glycerate + ADP (R08572, EC 2.7.1.165). Catalysed by glycerate 2-kinase: E3U25_13845.
* Acetate => Acetyl-CoA. ATP + Acetate + CoA <=> AMP + Diphosphate + Acetyl-CoA (R00235, EC 6.2.1.1). Catalysed by acetyl-CoA synthetase: acs (E3U25_11375), E3U25_00290, E3U25_00350, acs (E3U25_07600), E3U25_08665, E3U25_10030.
* 4-Hydroxy-2-oxoglutarate <=> Pyruvate + Glyoxylate (R00470, EC 4.1.3.42). Catalysed by 2-dehydro-3-deoxyphosphogluconate aldolase / (4S)-4-hydroxy-2-oxoglutarate aldolase: eda (E3U25_06020).
* N-Formylderivatives => Formate. N-Formyl-L-glutamate + H2O <=> Formate + L-Glutamate (R00525, EC 3.5.1.68). Catalysed by N-formylglutamate deformylase: hutG (E3U25_16815).
* N-Formylderivatives => Formate. 10-Formyltetrahydrofolate + H2O <=> Formate + Tetrahydrofolate (R00944, EC 3.5.1.10). Catalysed by formyltetrahydrofolate deformylase: purU (E3U25_13145), purU (E3U25_19560), purU (E3U25_21020), purU (E3U25_10645).

Compounds on the reference map, across all species:
Oxygen; CO2; Ammonia; Pyruvate; Acetyl-CoA; L-Glutamate; 2-Oxoglutarate; Hydrogen peroxide; Acetate; Oxaloacetate; Glycine; Succinate; Glyoxylate; Formate; L-Glutamine; L-Serine; Succinyl-CoA; Propanoyl-CoA; Glycerone phosphate; Butanoyl-CoA; (S)-Malate; Citrate; Glycolate; Hydroxypyruvate; 3-Phospho-D-glycerate; Oxalate; D-Glycerate; Glycolaldehyde; Isocitrate; Oxalyl-CoA; Acetoacetyl-CoA; cis-Aconitate; meso-Tartaric acid; 2-Phospho-D-glycerate; (S)-Methylmalonyl-CoA; Formyl-CoA; Crotonoyl-CoA; Pentanoyl-CoA; (R,R)-Tartaric acid; Dihydroxyfumarate; 2-Phosphoglycolate; 4-Hydroxy-2-oxoglutarate; 2-Hydroxy-3-oxopropanoate; D-Ribulose 1,5-bisphosphate; (R)-Methylmalonyl-CoA; Ethylene glycol; Mesaconate; 3-Ethylmalate; 3-Oxalomalate; 3-Propylmalate; Formyl phosphate; 2-Hydroxy-3-oxoadipate; 2-Hydroxy-3-oxosuccinate; trans-2,3-Epoxysuccinate; (R)-3-Hydroxybutanoyl-CoA; L-threo-3-Methylaspartate; L-Malyl-CoA; L-erythro-3-Methylmalyl-CoA; 2-Methylfumaryl-CoA; N-Formylderivatives; (2S)-Ethylmalonyl-CoA; (2S)-Methylsuccinyl-CoA; (2R)-Ethylmalonyl-CoA; D-Ribulose 1-phosphate

Modules complete in this genome:
* Ethylmalonyl pathway (M00373)
* Propanoyl-CoA metabolism, propanoyl-CoA => succinyl-CoA (M00741)
* Glycine cleavage system (M00621)

Related pathways:
* Glycolysis / Gluconeogenesis; Citrate cycle (TCA cycle); Pentose phosphate pathway; Ascorbate and aldarate metabolism; Fatty acid degradation; Purine metabolism; Alanine, aspartate and glutamate metabolism; Glycine, serine and threonine metabolism; Pyruvate metabolism; Carbon fixation by Calvin cycle; Vitamin B6 metabolism; Nitrogen metabolism
